L-arabinose degradation via L-ribulose in Flaviramulus basaltis

Class: Carbohydrate degradation. Proteins placed by automatic annotation (unreviewed entries).

Sub-pathway: D-xylulose 5-phosphate from L-arabinose (bacterial route)
Step 1 of 3: L-arabinose isomerase (EC 5.3.1.4). Genes: araA (SAMN05428642_10467, A0A1K2IPK3)
  beta-L-arabinopyranose = L-ribulose [RHEA:14821]
Step 2 of 3: ribulokinase (EC 2.7.1.16). Genes: SAMN05428642_10469 (A0A1K2IPF2)
  L-ribulose + ATP = L-ribulose 5-phosphate + ADP + H(+) [RHEA:22072]
